Nucleotide metabolism > purines > phosphotransfers > adenylate kinase
Citrus clementina, MapMan bin assignment (PLAZA 5.0)

Identifier: 6.1.4.1
Parent bin: Nucleotide metabolism > purines > phosphotransfers

Genes assigned to this bin (8):
LOC18052974, LOC18049369, LOC18048200, LOC18044746, LOC18044622, LOC18039493, LOC18048205, LOC18054313
